Organism: Staphylococcus epidermidis. Proteins placed by automatic annotation (unreviewed entries).

Other members. Genes: ri17 (H3963_06175, G9D9Z9)

Pathway: ppGpp biosynthesis (purine metabolism) in Staphylococcus epidermidis.
